GDP-L-fucose biosynthesis via de novo pathway in Octopus sinensis

Class: Nucleotide-sugar biosynthesis. Proteins placed by automatic annotation (unreviewed entries).

Other members. Genes: LOC115221408 (A0A6P7T933), LOC115222310 (A0A6P7TG43)
